Organism: Gallus gallus

Receptors in cell-cell communication lists:
1. CMKLR1: listed by ConnectomeDB2025; inferred from the human pair; PMID 29853563

Ligand: FAM3D